ADP-L-glycero-beta-D-manno-heptose biosynthesis in endosymbiont of Riftia pachyptila (vent Ph05)

Class: Nucleotide-sugar biosynthesis. Proteins placed by automatic annotation (unreviewed entries).

Sub-pathway: ADP-L-glycero-beta-D-manno-heptose from D-glycero-beta-D-manno-heptose 7-phosphate
Step 3 of 4: D-glycero-beta-D-manno-heptose 1-phosphate adenylyltransferase (EC 2.7.7.70); D-glycero-beta-D-manno-heptose-7-phosphate kinase (EC 2.7.1.167). Genes: rfaE (Rifp1Sym_ba00150, G2DCC5)
  D-glycero-beta-D-manno-heptose 1-phosphate + ATP + H(+) = ADP-D-glycero-beta-D-manno-heptose + diphosphate [RHEA:27465]
  D-glycero-beta-D-manno-heptose 7-phosphate + ATP = D-glycero-beta-D-manno-heptose 1,7-bisphosphate + ADP + H(+) [RHEA:27473]
